A KEGG organism pathway
Organism: Microcystis aeruginosa (Prokaryotes > Bacteria > Cyanobacteriota > Microcystis)
Projected from a reference pathway through KEGG orthologs, so not all of it need apply to this organism.

Reaction sequence 1
Step 1: beta-D-Glucose 6-phosphate => D-Glucono-1,5-lactone 6-phosphate. beta-D-Glucose 6-phosphate + NADP+ <=> D-Glucono-1,5-lactone 6-phosphate + NADPH + H+ (R02736, EC 1.1.1.363, 1.1.1.49). Catalysed by glucose-6-phosphate 1-dehydrogenase: zwf (MAE_43640). Alternatively: beta-D-Glucose 6-phosphate + NAD+ <=> D-Glucono-1,5-lactone 6-phosphate + NADH + H+ (R10907, EC 1.1.1.363). Catalysed by glucose-6-phosphate 1-dehydrogenase: zwf.
Step 2: D-Glucono-1,5-lactone 6-phosphate => 6-Phospho-D-gluconate. D-Glucono-1,5-lactone 6-phosphate + H2O <=> 6-Phospho-D-gluconate (R02035, EC 3.1.1.31). Catalysed by 6-phosphogluconolactonase: MAE_11250.
Step 3: 6-Phospho-D-gluconate => D-Ribulose 5-phosphate. 6-Phospho-D-gluconate + NADP+ <=> D-Ribulose 5-phosphate + CO2 + NADPH + H+ (R01528, EC 1.1.1.44). Catalysed by 6-phosphogluconate dehydrogenase: MAE_15220. Alternatively: 6-Phospho-D-gluconate + NAD+ <=> D-Ribulose 5-phosphate + CO2 + NADH + H+ (R10221, EC 1.1.1.343). Catalysed by 6-phosphogluconate dehydrogenase: MAE_15220.
Step 4: D-Ribulose 5-phosphate <=> D-Xylulose 5-phosphate (R01529, EC 5.1.3.1). Catalysed by ribulose-phosphate 3-epimerase: rpe (MAE_61690).
Step 5: From the product of step 3: D-Ribulose 5-phosphate <=> D-Ribose 5-phosphate. D-Ribose 5-phosphate <=> D-Ribulose 5-phosphate (R01056, EC 5.3.1.6). Catalysed by ribose 5-phosphate isomerase A: rpiA (MAE_02500).
Step 6: D-Ribose 5-phosphate + D-Xylulose 5-phosphate <=> Sedoheptulose 7-phosphate + D-Glyceraldehyde 3-phosphate. Sedoheptulose 7-phosphate + D-Glyceraldehyde 3-phosphate <=> D-Ribose 5-phosphate + D-Xylulose 5-phosphate (R01641, EC 2.2.1.1). Catalysed by transketolase: MAE_14970, MAE_11030, MAE_11040.
Step 7: Sedoheptulose 7-phosphate + D-Glyceraldehyde 3-phosphate <=> D-Erythrose 4-phosphate + D-Fructose 6-phosphate (R08575, EC 2.2.1.2). Catalysed by transaldolase: MAE_43370.
Step 8: D-Erythrose 4-phosphate + D-Xylulose 5-phosphate <=> D-Fructose 6-phosphate + D-Glyceraldehyde 3-phosphate. D-Fructose 6-phosphate + D-Glyceraldehyde 3-phosphate <=> D-Erythrose 4-phosphate + D-Xylulose 5-phosphate (R01067, EC 2.2.1.1). Catalysed by transketolase: MAE_14970, MAE_11030, MAE_11040.
Step 9: D-Fructose 6-phosphate <=> alpha-D-Glucose 6-phosphate. alpha-D-Glucose 6-phosphate <=> D-Fructose 6-phosphate (R13199, EC 5.3.1.9). Catalysed by glucose-6-phosphate isomerase: MAE_16590.
Step 10: alpha-D-Glucose 6-phosphate <=> beta-D-Glucose 6-phosphate (R02739, EC 5.3.1.9). Catalysed by glucose-6-phosphate isomerase: MAE_16590.

Reaction sequence 2 (genes listed for only part of it)
Step 1: D-Ribulose 5-phosphate + Formaldehyde <=> D-arabino-Hex-3-ulose 6-phosphate. Reaction R05338. No gene is listed for this step.
Step 2: D-arabino-Hex-3-ulose 6-phosphate <=> D-Fructose 6-phosphate. Reaction R05339. No gene is listed for this step.
Step 3: D-Fructose 6-phosphate => D-Fructose 1,6-bisphosphate. ATP + D-Fructose 6-phosphate <=> ADP + D-Fructose 1,6-bisphosphate (R00756, EC 2.7.1.11). Catalysed by ATP-dependent phosphofructokinase / diphosphate-dependent phosphofructokinase: MAE_52710, MAE_38160.
Step 4: D-Fructose 1,6-bisphosphate <=> D-Glyceraldehyde 3-phosphate. D-Fructose 1,6-bisphosphate <=> Glycerone phosphate + D-Glyceraldehyde 3-phosphate (R01068, EC 4.1.2.13). Catalysed by fructose-bisphosphate aldolase, class II: fbaA (MAE_32470).

Further reactions
  D-Ribose 5-phosphate <=> 5-Phospho-alpha-D-ribose 1-diphosphate. ATP + D-Ribose 5-phosphate <=> AMP + 5-Phospho-alpha-D-ribose 1-diphosphate (R01049, EC 2.7.6.1). Catalysed by ribose-phosphate pyrophosphokinase: MAE_23600.
  D-Xylulose 5-phosphate => D-Glyceraldehyde 3-phosphate. D-Xylulose 5-phosphate + Orthophosphate <=> Acetyl phosphate + D-Glyceraldehyde 3-phosphate + H2O (R01621, EC 4.1.2.9). Catalysed by xylulose-5-phosphate/fructose-6-phosphate phosphoketolase: MAE_34870.
  D-Fructose 6-phosphate <=> D-Fructose 1,6-bisphosphate. Diphosphate + D-Fructose 6-phosphate <=> Orthophosphate + D-Fructose 1,6-bisphosphate (R00764, EC 2.7.1.90). Catalysed by ATP-dependent phosphofructokinase / diphosphate-dependent phosphofructokinase: MAE_52710, MAE_38160.
  D-Fructose 1,6-bisphosphate => D-Fructose 6-phosphate. D-Fructose 1,6-bisphosphate + H2O <=> D-Fructose 6-phosphate + Orthophosphate (R00762, EC 3.1.3.11). Catalysed by fructose-1,6-bisphosphatase I: fbp (MAE_23860); fructose-1,6-bisphosphatase II / sedoheptulose-1,7-bisphosphatase: MAE_30020.
  alpha-D-Glucose 6-phosphate <=> beta-D-Fructose 6-phosphate (R02740, EC 5.3.1.9). Catalysed by glucose-6-phosphate isomerase: MAE_16590.
  alpha-D-Ribose 1-phosphate <=> D-Ribose 5-phosphate (R01057, EC 5.4.2.2). Catalysed by phosphoglucomutase: MAE_52320.
  2-Deoxy-D-ribose 5-phosphate <=> D-Glyceraldehyde 3-phosphate. 2-Deoxy-D-ribose 5-phosphate <=> D-Glyceraldehyde 3-phosphate + Acetaldehyde (R01066, EC 4.1.2.4). Catalysed by deoxyribose-phosphate aldolase: MAE_61230.

The pathway described above: Pentose phosphate pathway - Microcystis aeruginosa
KEGG pathway mar00030
Class: Metabolism > Carbohydrate metabolism

Modules complete in this genome
  Pentose phosphate pathway (Pentose phosphate cycle) (M00004)
  PRPP biosynthesis, ribose-5P => PRPP (M00005)
  Pentose phosphate pathway, oxidative phase, glucose-6P => ribulose-5P (M00006)
  Pentose phosphate pathway, non-oxidative phase, fructose-6P => ribose-5P (M00007)
